Type II secretion/Type IV pili in Agarilytica rhodophyticola 017

Genome GCF_002157225.2 (Gammaproteobacteria); 22 of 27 orthologous groups present.

- FimT, Type IV pilus assembly protein FimT or FimU (COG4970): BVC89_RS10685 (WP_086934579.1, 207 aa), BVC89_RS10715 (WP_086934581.1, 212 aa), BVC89_RS10745 (WP_086931194.1, 185 aa)
- GspC, Type II secretion system/type IV pili GspC/PulC/PilP protein, contains PDZ domain (COG3031): BVC89_RS26310 (WP_086934066.1, 323 aa)
- GspD, Type II/type III secretion systems/type IV pilus secretin GspD/PulD/PilQ/YscC/InvG/EscC/HrcC,GspD/ SctC family (COG1450): BVC89_RS03400 (WP_086929855.1, 686 aa), BVC89_RS10930 (WP_086931222.1, 568 aa), BVC89_RS26305 (WP_245929242.1, 682 aa)
- GspE, Type II secretion system/type IV pilus assembly ATPase GspE/PulE/PilB (COG2804): BVC89_RS09645 (WP_086930996.1, 569 aa), BVC89_RS10945 (WP_086931224.1, 580 aa), BVC89_RS25485 (WP_086933913.1, 598 aa), BVC89_RS26300 (WP_281261005.1, 497 aa)
- GspF, Type II secretion system/type IV pilus membrane platform protein GspF/PulF/PilC (COG1459): BVC89_RS09640 (WP_086930995.1, 403 aa), BVC89_RS10950 (WP_086931225.1, 406 aa), BVC89_RS26295 (WP_086934064.1, 411 aa)
- GspL, Type II secretion system/type IV pilus alignment protein GspL/PulL/PilM (COG4972): BVC89_RS06005 (WP_086930314.1, 355 aa), BVC89_RS10910 (WP_086931218.1, 309 aa)
- GspM, Type II secretion system/type IV pilus alignment protein GspM/PulM/PilN (COG3166): BVC89_RS06010 (WP_086930315.1, 188 aa)
- GspN, Type II secretion system protein GspN/PulN (COG6001): BVC89_RS26255 (WP_086934056.1, 277 aa)
- GspO, Type II secretion system/type IV prepilin peptidase GspO/PulO/PilD (COG1989): BVC89_RS09635 (WP_086930994.1, 297 aa)
- GspO, Type II secretion system/type IV prepilin peptidase GspO/PulO/PilD (COG2165): BVC89_RS10960 (WP_086931227.1, 128 aa), BVC89_RS10970 (WP_086931229.1, 156 aa), BVC89_RS10975 (WP_245929377.1, 279 aa), BVC89_RS26290 (WP_086934063.1, 145 aa)
- ComE, Type II secretion system/DNA uptake membrane channel ComE/HofQ (COG4796): BVC89_RS06025 (WP_086934535.1, 758 aa)
- PulJ, Type II secretion system protein PulJ/XcpW (COG4795): BVC89_RS26275 (WP_158658142.1, 220 aa)
- PilO, Type II secretion system/type IV pilus alignment protein PilO (COG3167): BVC89_RS06015 (WP_086930316.1, 205 aa)
- FimV, Type IV pilus assembly protein FimV (COG3170): BVC89_RS11340 (WP_158657883.1, 1248 aa)
- PilE, Type IV pilus minor pilin/pseudopilin PilE (COG4968): BVC89_RS09620 (WP_086930991.1, 170 aa), BVC89_RS10710 (WP_086931188.1, 159 aa), BVC89_RS30560 (WP_086931193.1, 152 aa)
- PilF, Type IV pilus assembly pilotin PilF, contains TPR repeats (COG3063): BVC89_RS00390 (WP_086929329.1, 306 aa), BVC89_RS10540 (WP_245929370.1, 279 aa), BVC89_RS19500 (WP_158658038.1, 606 aa), BVC89_RS24165 (WP_086933671.1, 580 aa), BVC89_RS25005 (WP_158658112.1, 406 aa), BVC89_RS26990 (WP_086934193.1, 117 aa), BVC89_RS27525 (WP_158658162.1, 804 aa)
- PilJ, PilJ domain of type IV pilus chemoreceptor PilJ (COG6004): BVC89_RS13680 (WP_158657932.1, 913 aa)
- PilT, Type IV pilus retraction ATPase PilT/PilU (COG2805): BVC89_RS01755 (WP_086929583.1, 344 aa)
- PilV, Type IV pilus minor pilin/pseudopilin PilV (COG4967): BVC89_RS10690 (WP_086931185.1, 156 aa), BVC89_RS10720 (WP_086931189.1, 179 aa)
- PilW, Type IV pilus minor pilin/pseudopilin PilW (COG4966): BVC89_RS10695 (WP_158657876.1, 355 aa), BVC89_RS10725 (WP_086931190.1, 358 aa)
- PilX, Type IV pilus assembly protein PilX (COG4726): BVC89_RS10700 (WP_086931186.1, 232 aa), BVC89_RS10730 (WP_086931191.1, 247 aa)
- PilY1, Type IV pilus tip-associated adhesin PilY1 (COG3419): BVC89_RS10705 (WP_086931187.1, 1763 aa), BVC89_RS10735 (WP_086931192.1, 1745 aa)
Not found in this genome: EpsS (COG6003), GspS (COG6002), PilA (COG4969), PilX2 (COG6006), PilY2 (COG6005)
